# Cationic antimicrobial peptide (CAMP) resistance - Sphingomonas sanguinis
KEGG pathway ssag01503
Organism: Sphingomonas sanguinis (Prokaryotes > Bacteria > Alphaproteobacteria > Sphingomonas)
Derived from the reference map by orthology, which does not show that the pathway is active here.
Class: Human Diseases > Drug resistance: antimicrobial

## Interactions and regulation (reference wiring, genes placed by orthology)
  Key: -> activation, -| inhibition, => induced expression, =| repressed expression, --- binding, -+- dissociation, ..> indirect effect, -/- lost interaction, ... state change.
  KV697_01930 [acrA] group (KV697_01930 [acrA], KV697_06425 [acrA], KV697_07945 [acrA], KV697_09980 [acrA], KV697_16785 [acrA], KV697_18475 [acrA]) --- KV697_01935 [acrB] group (KV697_01935 [acrB], KV697_06430 [acrB], KV697_07940 [acrB], KV697_09975 [acrB], KV697_16780 [acrB], KV697_18480 [acrB])
  the complex of KV697_01930 [acrA] group + KV697_01935 [acrB] group --- KV697_19065 [tolC]/KV697_19105 [tolC]

## Genes
  KV697_16015: N-acetylmuramoyl-L-alanine amidase [K01448; EC 3.5.1.28]
  KV697_16165: Do family serine endopeptidase [K04771; EC 3.4.21.107]
  KV697_04720: peptidylprolyl isomerase [K03767; EC 5.2.1.8]
  KV697_18660: peptidylprolyl isomerase [K03767; EC 5.2.1.8]
  KV697_01930: efflux RND transporter periplasmic adaptor subunit [K03585]
  KV697_06425: efflux RND transporter periplasmic adaptor subunit [K03585]
  KV697_07945: efflux RND transporter periplasmic adaptor subunit [K03585]
  KV697_09980: efflux RND transporter periplasmic adaptor subunit [K03585]
  KV697_16785: efflux RND transporter periplasmic adaptor subunit [K03585]
  KV697_18475: efflux RND transporter periplasmic adaptor subunit [K03585]
  KV697_01935: multidrug efflux RND transporter permease subunit [K18138]
  KV697_06430: multidrug efflux RND transporter permease subunit [K18138]
  KV697_07940: efflux RND transporter permease subunit [K18138]
  KV697_09975: efflux RND transporter permease subunit [K18138]
  KV697_16780: efflux RND transporter permease subunit [K18138]
  KV697_18480: efflux RND transporter permease subunit [K18138]
  KV697_19065: TolC family outer membrane protein [K12340]
  KV697_19105: TolC family outer membrane protein [K12340]
  mprF (KV697_05165): bifunctional lysylphosphatidylglycerol flippase/synthetase MprF [K14205; EC 2.3.2.3]
